Organism: Striga asiatica. Proteins placed by automatic annotation (unreviewed entries).

Sub-pathway: phosphatidylethanolamine from CDP-diacylglycerol
Step 1 of 2: CDP-diacylglycerol--serine O-phosphatidyltransferase (EC 2.7.8.8). Genes: STAS_05819 (A0A5A7PBX4), STAS_08896 (A0A5A7PJK2)
  a CDP-1,2-diacyl-sn-glycerol + L-serine = a 1,2-diacyl-sn-glycero-3-phospho-L-serine + CMP + H(+) [RHEA:16913]

Sub-pathway: phosphatidylethanolamine from ethanolamine
Step 2 of 3: ethanolamine-phosphate cytidylyltransferase (EC 2.7.7.14). Genes: STAS_14376 (A0A5A7PYH1)
  phosphoethanolamine + CTP + H(+) = CDP-ethanolamine + diphosphate [RHEA:24592]

Not placed at a step:
Other members. Genes: STAS_01296 (A0A5A7NZA5)

Pathway: phosphatidylethanolamine biosynthesis (phospholipid metabolism) in Striga asiatica.
